Organism: Microvirga aerophila. Proteins placed by automatic annotation (unreviewed entries).

Other members. Genes: deoD (MAE02_36110, A0A512BVG6)

Pathway: purine nucleoside salvage (purine metabolism) in Microvirga aerophila.
